# Multi-process regulation > phosphatidylinositol and inositol phosphate system > biosynthesis > phosphatidylinositol kinase activities

Organism: Sequoiadendron giganteum
Source: MapMan bin assignment (PLAZA 5.0)

Multi-process regulation > phosphatidylinositol and inositol phosphate system > biosynthesis > phosphatidylinositol kinase activities > phosphatidylinositol 3-kinase (VPS34) (2):
SEGI_22699 SEGI_20330

Multi-process regulation > phosphatidylinositol and inositol phosphate system > biosynthesis > phosphatidylinositol kinase activities > phosphatidylinositol 4-kinase activities (6):
SEGI_21338, SEGI_16906, SEGI_11888, SEGI_25657, SEGI_41522, SEGI_39065

Multi-process regulation > phosphatidylinositol and inositol phosphate system > biosynthesis > phosphatidylinositol kinase activities > phosphatidylinositol 4-phosphate 5-kinase (PIP5K) (3):
SEGI_11535, SEGI_28264, SEGI_30086

Multi-process regulation > phosphatidylinositol and inositol phosphate system > biosynthesis > phosphatidylinositol kinase activities > phosphatidylinositol 3-phosphate 5-kinase (FAB1) (4):
SEGI_00893, SEGI_14772, SEGI_33477, SEGI_39720

Multi-process regulation > phosphatidylinositol and inositol phosphate system > biosynthesis > phosphatidylinositol kinase activities > phosphatidylinositol 3,5-bisphosphate biosynthesis scaffold protein (VAC14) (1):
SEGI_09588

Identifier: 27.5.1.4
Parent bin: Multi-process regulation > phosphatidylinositol and inositol phosphate system > biosynthesis
Child terms with annotated genes: Multi-process regulation > phosphatidylinositol and inositol phosphate system > biosynthesis > phosphatidylinositol kinase activities > phosphatidylinositol 3-kinase (VPS34) (2); Multi-process regulation > phosphatidylinositol and inositol phosphate system > biosynthesis > phosphatidylinositol kinase activities > phosphatidylinositol 4-kinase activities (6); Multi-process regulation > phosphatidylinositol and inositol phosphate system > biosynthesis > phosphatidylinositol kinase activities > phosphatidylinositol 4-phosphate 5-kinase (PIP5K) (3); Multi-process regulation > phosphatidylinositol and inositol phosphate system > biosynthesis > phosphatidylinositol kinase activities > phosphatidylinositol 3-phosphate 5-kinase (FAB1) (4); Multi-process regulation > phosphatidylinositol and inositol phosphate system > biosynthesis > phosphatidylinositol kinase activities > phosphatidylinositol 3,5-bisphosphate biosynthesis scaffold protein (VAC14) (1)
